Pentose phosphate pathway in Rhodococcus kyotonensis KB10
Subsystem of EMBL GEMs Rhodococcus kyotonensis KB10, a genome-scale metabolic model of Rhodococcus kyotonensis KB10. It holds 10 reactions and 15 genes.
The model file names no subsystems; reactions are grouped by the subsystem or pathway that their identifiers have in BiGG, VMH, KEGG or MetaCyc, so a group may be only a fragment of its pathway.

reaction | equation | compartment | EC | gene rule | PMID
2-dehydro-3-deoxy-phosphogluconate aldolase | 2-Dehydro-3-deoxy-D-gluconate 6-phosphate → Glyceraldehyde 3-phosphate + Pyruvate | cytosol | 4.1.2.55 | WP_068427189.1 | -
Transaldolase | Glyceraldehyde 3-phosphate + Sedoheptulose 7-phosphate ⇌ D-Erythrose 4-phosphate + D-Fructose 6-phosphate | cytosol | 2.2.1.2 | WP_068424246.1 | -
Transketolase | D-Erythrose 4-phosphate + D-Xylulose 5-phosphate ⇌ D-Fructose 6-phosphate + Glyceraldehyde 3-phosphate | cytosol | 2.2.1.1 | WP_068424245.1 or (WP_068430496.1 and WP_068430499.1) or (WP_068430496.1 and WP_068430802.1) | -
Transketolase | Alpha-D-Ribose 5-phosphate + D-Xylulose 5-phosphate ⇌ Glyceraldehyde 3-phosphate + Sedoheptulose 7-phosphate | cytosol | 2.2.1.1 | WP_068424245.1 or (WP_068430496.1 and WP_068430499.1) or (WP_068430496.1 and WP_068430802.1) | -
Beta-D-Glucose-6-phosphate NADP+ 1-oxoreductase | NADP+ + Beta D glucose 6 phosphate → 6-phospho-D-glucono-1,5-lactone + H+ + NADPH | cytosol | 1.1.1.49 | WP_068429200.1 | -
Glucose 6-phosphate dehydrogenase | D-Glucose 6-phosphate + NADP+ ⇌ 6-phospho-D-glucono-1,5-lactone + H+ + NADPH | cytosol | 1.1.1.49 | WP_068422177.1 or WP_068424248.1 or WP_068429200.1 | -
6-phosphogluconolactonase | 6-phospho-D-glucono-1,5-lactone + H2O → 6-Phospho-D-gluconate + H+ | cytosol | 3.1.1.31 | WP_068424252.1 | -
Phosphogluconate dehydrogenase | 6-Phospho-D-gluconate + NADP+ → CO2 + NADPH + D-Ribulose 5-phosphate | cytosol | 1.1.1.44 | WP_068429640.1 or WP_068431186.1 | -
Ribulose 5-phosphate 3-epimerase | D-Ribulose 5-phosphate ⇌ D-Xylulose 5-phosphate | cytosol | 5.1.3.1 | WP_068424289.1 | -
Ribose-5-phosphate isomerase | Alpha-D-Ribose 5-phosphate ⇌ D-Ribulose 5-phosphate | cytosol | 5.3.1.6 | WP_068423778.1 or WP_068426961.1 | -